One subsystem of EMBL GEMs Nitratireductor soli ZZ 1, a genome-scale metabolic model of Nitratireductor soli ZZ 1: 3 reactions and 1 gene.
The model file names no subsystems; reactions are grouped by the subsystem or pathway that their identifiers have in BiGG, VMH, KEGG or MetaCyc, so a group may be only a fragment of its pathway.

- DAMP + DATP <=> 2 DADP in the cytosol. Adenylate kinase (d form), encoded by WP_048649401.1.
- CMP + CTP <=> 2 CDP in the cytosol. Adenylate kinase, encoded by WP_048649401.1.
- CTP + DCMP <=> CDP + DCDP in the cytosol. Adenylate kinase, encoded by WP_048649401.1.

Subsystem: Nucleotides